Organism: Ceratophyllum demersum
Source: MapMan bin assignment (PLAZA 5.0)

Genes assigned to this bin (2):
- CDE04G3650
- CDE02G2668

MapMan bin: Vesicle trafficking > post-Golgi trafficking > clathrin coated vesicle (CCV) machinery > AP-4 vacuole cargo adaptor complex > large subunit beta (AP4B)
Identifier: 22.3.1.5.2
Parent bin: Vesicle trafficking > post-Golgi trafficking > clathrin coated vesicle (CCV) machinery > AP-4 vacuole cargo adaptor complex
